L-kynurenine degradation in Paraburkholderia eburnea

Class: Amino-acid degradation. Proteins placed by automatic annotation (unreviewed entries).

Sub-pathway: L-alanine and anthranilate from L-kynurenine
Step 1 of 1: kynureninase (EC 3.7.1.3). Genes: kynU (B0G62_101423, A0A2S4MNV2)
  3-hydroxy-L-kynurenine + H2O = 3-hydroxyanthranilate + L-alanine + H(+) [RHEA:25143]
  L-kynurenine + H2O = anthranilate + L-alanine + H(+) [RHEA:16813]
